A KEGG organism pathway
Organism: Paracoccus aminovorans (Prokaryotes > Bacteria > Alphaproteobacteria > Paracoccus)
Projected from a reference pathway through KEGG orthologs, so not all of it need apply to this organism.

[Reaction sequence 1]
1. UDP-glucose <=> UDP-alpha-D-galactose (R00291, EC 5.1.3.2). Catalysed by UDP-glucose 4-epimerase: JCM7685_0669, JCM7685_0763, JCM7685_2727.
2. UDP-alpha-D-galactose <=> UDP-alpha-D-galactofuranose (R00505, EC 5.4.99.9). Catalysed by UDP-galactopyranose mutase: pAMV3p0541.

[Further reactions]
D-Galactose <=> alpha-D-Galactose (R10619, EC 5.1.3.3). Catalysed by aldose 1-epimerase: galM (JCM7685_2989).
2-Dehydro-3-deoxy-D-galactonate => 2-Dehydro-3-deoxy-6-phospho-D-galactonate. ATP + 2-Dehydro-3-deoxy-D-galactonate <=> ADP + 2-Dehydro-3-deoxy-6-phospho-D-galactonate (R03387, EC 2.7.1.58). Catalysed by 2-dehydro-3-deoxygalactonokinase: dgoK (JCM7685_2986).
2-Dehydro-3-deoxy-6-phospho-D-galactonate => D-Glyceraldehyde 3-phosphate. 2-Dehydro-3-deoxy-6-phospho-D-galactonate <=> Pyruvate + D-Glyceraldehyde 3-phosphate (R01064, EC 4.1.2.21). Catalysed by 2-dehydro-3-deoxyphosphogalactonate aldolase: dgoA (JCM7685_2987).
D-Tagatose 6-phosphate <=> D-Tagatose 1,6-bisphosphate. D-Tagatose 6-phosphate + ATP <=> D-Tagatose 1,6-bisphosphate + ADP (R03236, EC 2.7.1.11). Catalysed by 6-phosphofructokinase 2: JCM7685_2305.
D-Tagatose 6-phosphate <=> D-Tagatose 1,6-bisphosphate. CTP + D-Tagatose 6-phosphate <=> CDP + D-Tagatose 1,6-bisphosphate (R03237, EC 2.7.1.11). Catalysed by 6-phosphofructokinase 2: JCM7685_2305.
D-Tagatose 6-phosphate <=> D-Tagatose 1,6-bisphosphate. UTP + D-Tagatose 6-phosphate <=> UDP + D-Tagatose 1,6-bisphosphate (R03238, EC 2.7.1.11). Catalysed by 6-phosphofructokinase 2: JCM7685_2305.
D-Tagatose 6-phosphate <=> D-Tagatose 1,6-bisphosphate. ITP + D-Tagatose 6-phosphate <=> IDP + D-Tagatose 1,6-bisphosphate (R03239, EC 2.7.1.11). Catalysed by 6-phosphofructokinase 2: JCM7685_2305.
D-Galactose => D-Galactono-1,4-lactone. D-Galactose + NAD+ <=> D-Galactono-1,4-lactone + NADH + H+ (R01094, EC 1.1.1.48). Catalysed by D-galactose 1-dehydrogenase: araA (pAMV1p0045).
D-Galactose => D-Galactono-1,4-lactone. D-Galactose + NADP+ <=> D-Galactono-1,4-lactone + NADPH + H+ (R01097, EC 1.1.1.48). Catalysed by D-galactose 1-dehydrogenase: araA.
alpha-D-Glucose <=> alpha-D-Glucose 6-phosphate. ATP + alpha-D-Glucose <=> ADP + alpha-D-Glucose 6-phosphate (R01786, EC 2.7.1.2). Catalysed by glucokinase: glk (JCM7685_2922).
D-Glucose 1-phosphate <=> UDP-glucose. UTP + D-Glucose 1-phosphate <=> Diphosphate + UDP-glucose (R00289, EC 2.7.7.9). Catalysed by UTP--glucose-1-phosphate uridylyltransferase: JCM7685_0668.
D-Glucose 1-phosphate <=> alpha-D-Glucose 6-phosphate (R00959, EC 5.4.2.2). Catalysed by phosphoglucomutase: pgm (JCM7685_1172).

This pathway is Galactose metabolism - Paracoccus aminovorans.
KEGG pathway pamn00052
Class: Metabolism > Carbohydrate metabolism

[Modules complete in this genome]
UDP-Galf biosynthesis, UDP-Glc => UDP-Galf (M01004)
